# Protein homeostasis > proteolysis > serine-type peptidase activities > S8-class protease (subtilisin) families > protease (SBT1)

Organism: Magnolia biondii
Source: MapMan bin assignment (PLAZA 5.0)

Genes assigned to this bin (9):
MBI12_g36690_MAGBIO, MBI18_g21803_MAGBIO, MBI16_g14966_MAGBIO, MBI19_g09831_MAGBIO, MBI07_g08909_MAGBIO, MBI16_g18347_MAGBIO, MBI09_g14150_MAGBIO, MBI12_g22443_MAGBIO, MBI10_g16815_MAGBIO

Identifier: 19.4.2.1.1
Parent bin: Protein homeostasis > proteolysis > serine-type peptidase activities > S8-class protease (subtilisin) families
